One subsystem of Gut microbiome atlas model msp_0830, a genome-scale metabolic model of unclassified Rhodospirillaceae (metagenomic species pangenome msp_0830): 3 reactions.
The model file names no subsystems; reactions are grouped by the subsystem or pathway that their identifiers have in BiGG, VMH, KEGG or MetaCyc, so a group may be only a fragment of its pathway.

1. L-Glutamate racemase, EC 5.1.1.3
   L-Glutamate <-> D-Glutamate  (cytosol)

2. UDP-N-acetylmuramoyl-L-alanine:D-glutamate ligase(ADP-forming), EC 6.3.2.9
   ATP + D-Glutamate + UDP-N-acetylmuramoyl-L-alanine -> ADP + Phosphate + H+ + UDP-N-acetylmuramoyl-L-alanyl-D-glutamate  (cytosol)

3. UDP-N-acetylmuramate:L-alanine ligase (ADP-forming), EC 6.3.2.8
   ATP + L-Alanine + UDP-MurNAc -> ADP + Phosphate + H+ + UDP-N-acetylmuramoyl-L-alanine  (cytosol)

Subsystem: D-Glutamine and D-glutamate metabolism